(3S)-linalool biosynthesis

Organism: Zea mays Ki11
Source: MaizeGDB_E2P2_Ki11 E2P2 pathway table (computationally predicted pathway/genome database)

Identifier: PWY-7141
Synonyms: (S)-linalool biosynthesis; S-(+)-linalool biosynthesis
Pathway class: Aroma Compound Biosynthesis; Linalool Biosynthesis
Linked pathways: prenyl diphosphate -> mevalonate pathway I
Expected taxonomic range: Eukaryota
Expected taxonomic range: Eukaryota
References: PMID 15031409, 17440821, 15668008, 21488169, 11848932, 7864636, 20675444

Summary (from the reference record of this pathway):
General Background Linalool (3,7-dimethyl-1,6-octadien-3-ol), also spelt linaloöl) is an acyclic monoterpene alcohol with a pleasant fragrance associated with a diverse array of plants [PMID 7522061]. It is found in lavender, bergamot, jasmine, basil, rosemary, sage, star-anise, cinnamon, clove, nutmeg, coriander, cardamom, ginger, black pepper and mandarin, and is one of the three terpene compounds principally responsible for Muscat aroma. Linalool is a primary compound in floral scent research. Both enantiomeric forms, (3R)-linalool and (3S)-linalool, occur in nature. Linalool is involved as an attractant in plant interactions with pollinators, herbivores and parasitoids. It has also been shown to be induced by artificial wounding and by jasmonic acid [PMID 17440821]. The de novo synthesis of linalool has been demonstrated in floral tissues [PMID 17440821], barks and roots. Junipers, dicots and monocots emit linalool along with other monoterpenoids. Even though fungi typically do not produce monoterpenes, the de novo synthesis of linalool was demonstrate in some fungi, including the wine yeast strain, Saccharomyces cerevisiae M522, in the absence of grape derived precursors [PMID 15668008]. Recently, it has been demonstrated that linalool is a potent precursor for an advanced biofuel. It can be chemically converted to 1-methyl-cyclopent-2-enol and isobutylene. Dehydration of the alcohol gives rise to methylcyclopentadiene dimers which can be converted into a high density fuel [PMID 21488169]. About this Pathway This pathway naturally occurs in the plant Clarkia breweri, which produces a variety of terpenoids, with (3S)-linalool being a predominant one. GPP synthase (GPPS) catalyzes the synthesis of the C10 monoterpene geranyl diphosphate (GPP) from the C5 compounds isopentenyl diphosphate and dimethylallyl diphosphate [PMID 11848932]. A cDNA encoding the small subunit of the enzyme was isolated from Clarkia breweri and shown to have 45% amino acid sequence identity to the Mentha x piperita GPPS small subunit (GPPS.SSU) [PMID 15031409]. When the Clarkia breweri small subunit was coexpressed with the large subunit of GPPS from Mentha x piperita, it demonstrated geranyl diphosphate synthase activity in vitro [PMID 15031409]. The gene encoding the large subunit of the enzyme has not yet been isolated from Clarkia breweri. (3S)-linalool is produced in a single step from geranylpyrophosphate (GPP) by the monomeric enzyme EC 4.2.3.25, S-linalool synthase (LIS) [PMID 7864636]. LIS activity is detected only in floral tissues of the plant. The pathway was engineered in Saccharomyces cerevisiae to promote the production of (3S)-linalool for commercial purposes. The HMG genes were mutated in Saccharomyces cerevisiae to increase flux through the mevalonate pathway, giving rise to a higher yield of the precursor geranyl diphosphate. The Clarkia breweri Lis gene was simultaneously introduced to produce (S)-linalool synthase which led to enhanced synthesis of (3S)-linalool in yeast [PMID 20675444].

Reaction steps:
1. prenyl diphosphate + 3-methylbut-3-en-1-yl diphosphate => geranyl diphosphate + diphosphate (EC 2.5.1.1; GPPSYN-RXN)
   enzyme: dimethylallyltranstransferase, encoded by Zm00030ab107610, Zm00030ab327720
2. geranyl diphosphate + H2O => (3S)-linalool + diphosphate (EC 4.2.3.25; 4.2.3.25-RXN)
   enzyme: S-linalool synthase, encoded by Zm00030ab209670, Zm00030ab209690, Zm00030ab231640, Zm00030ab231660

Genes (6): Zm00030ab107610, Zm00030ab327720, Zm00030ab209670, Zm00030ab209690, Zm00030ab231640, Zm00030ab231660
